# Protein translocation > endoplasmic reticulum > co-translational insertion system > SRP (signal recognition particle) complex > component SRP19

Organism: Oryza brachyantha
Source: MapMan bin assignment (PLAZA 5.0)

Genes assigned to this bin (1):
- LOC102713280 (signal recognition particle 19 kDa protein)

Identifier: 23.3.1.1.1
Parent bin: Protein translocation > endoplasmic reticulum > co-translational insertion system > SRP (signal recognition particle) complex
